One subsystem of AGORA2 Bacteroides oleiciplenus YIT 12058, a genome-scale metabolic model of Bacteroides oleiciplenus YIT 12058, version 2.01: 28 reactions and 46 genes.

- H2O + Salicin 6-phosphate -> 2-(Hydroxymethyl)phenol + D-Glucose 6-phosphate in the cytosol. 6-phospho-beta-glucosidase (EC 3.2.1.86), no gene assigned.
- D-Glucose 6-phosphate <-> beta-D-glucose 6-phosphate in the cytosol. alpha-D-Glucose 6-phosphate ketol-isomerase (EC 5.3.1.9), encoded by g.27474.CDS.3542.
- beta-D-glucose 6-phosphate <-> D-Fructose 6-phosphate in the cytosol. beta-D-Glucose 6-phosphate ketol-isomerase (EC 5.3.1.9), encoded by g.27474.CDS.3542.
- ATP + D-Fructose 6-phosphate -> ADP + D-Fructose 1,6-bisphosphate + H+ in the cytosol. Phosphofructokinase (EC 2.7.1.11), encoded by 742727.4.1161_22.peg or 742727.4.2205_22.peg or 742727.4.3249_22.peg.
- D-Fructose 1,6-bisphosphate <-> Dihydroxyacetone phosphate + Glyceraldehyde 3-phosphate in the cytosol. Fructose-Bisphosphate Aldolase (EC 4.1.2.13), encoded by 742727.4.1052_4.peg or 742727.4.1157_4.peg or 742727.4.1407_5.peg.
- Dihydroxyacetone phosphate <-> Glyceraldehyde 3-phosphate in the cytosol. Triose-Phosphate Isomerase (EC 5.3.1.1), encoded by 742727.4.2987_45.peg.
- Glyceraldehyde 3-phosphate + NAD+ + phosphate <-> 3-Phospho-D-glyceroyl phosphate + H+ + NADH in the cytosol. Glyceraldehyde-3-Phosphate Dehydrogenase (EC 1.2.1.12, 1.2.1.59), encoded by 742727.4.1621_11.peg.
- 3-Phospho-D-glyceroyl phosphate <-> 2,3-bisphosphonato-D-glycerate(5-) + H+ in the cytosol. Diphosphoglyceromutase (EC 5.4.2.4), encoded by g.27474.CDS.3432.
- 3-Phospho-D-glycerate + ATP <-> 3-Phospho-D-glyceroyl phosphate + ADP in the cytosol. Phosphoglycerate Kinase (EC 2.7.2.3), encoded by 742727.4.4063_30.peg.
- D-Fructose 1,6-bisphosphate + H2O -> D-Fructose 6-phosphate + phosphate in the cytosol. Fructose-Bisphosphatase (EC 3.1.3.11), encoded by 742727.4.1006_9.peg.
- D-Fructose 6-phosphate + Diphosphate -> D-Fructose 1,6-bisphosphate + H+ + phosphate in the cytosol. Pyrophosphate--fructose 6-phosphate 1-phosphotransferase, beta subunit (EC 2.7.1.90), encoded by 742727.4.3742_26.peg.
- D-Glucose 6-phosphate <-> D-Fructose 6-phosphate in the cytosol. Glucose-6-Phosphate Isomerase (EC 5.3.1.9), encoded by 742727.4.3193_27.peg.
- beta D-Glucose 1-phosphate <-> beta-D-glucose 6-phosphate in the cytosol. phosphoglucomutase (EC 5.4.2.2), encoded by g.27474.CDS.3186 or g.27474.CDS.3186.
- D-Glucose 1-phosphate <-> D-Glucose 6-phosphate in the cytosol. Phosphoglucomutase (EC 5.4.2.2, 5.4.2.5, 5.4.2.8), encoded by g.27474.CDS.4073 or g.27474.CDS.3186.
- Acetate + ATP + CoA -> Acetyl-CoA + AMP + Diphosphate in the cytosol. Acetyl Coenzyme A Synthetase (EC 6.2.1.1), encoded by 742727.4.peg.4688.
- S-Acetyldihydrolipoamide + CoA <-> Acetyl-CoA + dihydrolipoamide in the cytosol. pyruvate dehydrogenase (dihydrolipoamide) reversible (EC 2.3.1.12), encoded by g.27474.CDS.4041.
- dihydrolipoamide + NAD+ -> H+ + lipoamide + NADH in the cytosol. pyruvate dehydrogenase (dihydrolipoamide dehydrogenase) (EC 1.8.1.4), encoded by g.27474.CDS.2053 or g.27474.CDS.4820 or (g.27474.CDS.3586 or g.27474.CDS.759).
- Ethanol + NAD+ <-> Acetaldehyde + H+ + NADH in the cytosol. alcohol dehydrogenase (ethanol) (EC 1.1.1.1, 1.1.1.71), encoded by (g.27474.CDS.5004 or g.27474.CDS.2388) or (g.27474.CDS.5004 or g.27474.CDS.2388).
- D-Glycerate 2-phosphate <-> H2O + Phosphoenolpyruvate in the cytosol. Enolase (EC 4.2.1.11), encoded by 742727.4.1433_3.peg or 742727.4.5072_3.peg.
- ADP + H+ + Phosphoenolpyruvate -> ATP + Pyruvate in the cytosol. Pyruvate Kinase (EC 2.7.1.40), encoded by 742727.4.2822_36.peg.
- ATP + phosphate + Pyruvate -> AMP + H+ + Phosphoenolpyruvate + Diphosphate in the cytosol. Pyruvate,phosphate dikinase. (EC 2.7.9.1), encoded by g.27474.CDS.385.
- ATP + H2O + Pyruvate -> AMP + 2 H+ + Phosphoenolpyruvate + phosphate in the cytosol. phosphoenolpyruvate synthase (EC 2.7.9.2), encoded by g.27474.CDS.3272.
- ATP + D-Fructose 1-phosphate -> ADP + D-Fructose 1,6-bisphosphate + H+ in the cytosol. fructose-1-phosphate kinase (EC 2.7.1.56), encoded by g.27474.CDS.3580.
- beta D-glucose <-> D-glucose in the cytosol. aldose 1-epimerase (glucose), reversible (EC 5.1.3.3), encoded by g.27474.CDS.3168 or g.27474.CDS.3882 or g.27474.CDS.2206 or g.27474.CDS.2529 or g.27474.CDS.2355.
- ATP + D-glucose -> ADP + D-Glucose 6-phosphate + H+ in the cytosol. Hexokinase (D-Glucose:ATP) (EC 2.7.1.1, 2.7.1.2), encoded by 742727.4.peg.1866 or 742727.4.peg.3379 or 742727.4.peg.4252.
- ATP + beta D-glucose -> ADP + beta-D-glucose 6-phosphate + H+ in the cytosol. ATPD-glucose 6-phosphotransferase (EC 2.7.1.1), encoded by g.27474.CDS.1703 or g.27474.CDS.4682 or g.27474.CDS.3095.
- ATP + D-Tagatose 6-phosphate -> ADP + H+ + D-Tagatose 1,6-biphosphate in the cytosol. Phosphofructokinase (EC 2.7.1.11), encoded by (g.27474.CDS.3792 or g.27474.CDS.2663 or g.27474.CDS.1591) or g.27474.CDS.3580.
- D-Glycerate 2-phosphate <-> 3-Phospho-D-glycerate in the cytosol. Phosphoglycerate Mutase (EC 5.4.2.1, 5.4.2.11, 5.4.2.12), encoded by 742727.4.1158_33.peg or 742727.4.19_33.peg.

Subsystem: Glycolysis/gluconeogenesis